One subsystem of EMBL GEMs Lutibacter flavus DSM 27993, a genome-scale metabolic model of Lutibacter flavus DSM 27993: 109 reactions and 92 genes.
The model file names no subsystems; reactions are grouped by the subsystem or pathway that their identifiers have in BiGG, VMH, KEGG or MetaCyc, so a group may be only a fragment of its pathway.

- 4-amino-4-deoxychorismate → 4-Aminobenzoate + H+ + Pyruvate in the cytosol. 4-aminobenzoate synthase (EC 4.1.3.38), encoded by WP_089376453.1.
- 4-Aminobenzoate + 6-hydroxymethyl-dihydropterin pyrophosphate → Dihydropteroate + Diphosphate in the cytosol. Dihydropteroate synthase (EC 2.5.1.15), encoded by WP_089379316.1.
- ATP + Dihydropteroate + L-Glutamate → ADP + 7,8-Dihydrofolate + H+ + Phosphate in the cytosol. Dihydrofolate synthase (EC 6.3.2.17), encoded by WP_089378442.1.
- 7,8-Dihydrofolate + H+ + NADPH ⇌ NADP+ + 5,6,7,8-Tetrahydrofolate in the cytosol. Dihydrofolate reductase (EC 1.5.1.3), encoded by WP_089379492.1.
- Glyceraldehyde 3-phosphate + H+ + Pyruvate → CO2 + 1-deoxy-D-xylulose 5-phosphate in the cytosol. 1-deoxy-D-xylulose 5-phosphate synthase (EC 2.2.1.7), encoded by WP_089377854.1.
- 1-deoxy-D-xylulose 5-phosphate + NAD+ + O-Phospho-4-hydroxy-L-threonine → CO2 + H+ + 2 H2O + NADH + Pyridoxine 5'-phosphate + Phosphate in the cytosol. Pyridoxine 5'-phosphate synthase, encoded by WP_089379035.1 or (WP_089378882.1 and WP_089379035.1).
- O2 + Pyridoxine 5'-phosphate → Hydrogen peroxide + Pyridoxal 5'-phosphate in the cytosol. Pyridoxine 5'-phosphate oxidase (EC 1.4.3.5), encoded by WP_089378249.1 or WP_089378563.1.
- D-Alanine + Pyridoxal 5'-phosphate → Pyridoxamine 5'-phosphate + Pyruvate in the cytosol. D-alanine transaminase, encoded by WP_089377089.1.
- H2O + Pyridoxamine 5'-phosphate → Phosphate + Pyridoxamine in the cytosol. Hypothetical enyme (EC 3.1.3.74), no gene assigned.
- H2O + O2 + Pyridoxamine 5'-phosphate → Hydrogen peroxide + Ammonium + Pyridoxal 5'-phosphate in the cytosol. Pyridoxamine 5'-phosphate oxidase (EC 1.4.3.5), encoded by WP_089378249.1 or WP_089378563.1.
- L-Alanine + Pyridoxal 5'-phosphate → Pyridoxamine 5'-phosphate + Pyruvate in the cytosol. Alanine transaminase, encoded by WP_089377089.1.
- H2O + Pyridoxal 5'-phosphate → Phosphate + Pyridoxal in the cytosol. Pyridoxal 5-phosphate phosphatase (EC 3.1.3.74), encoded by WP_089377890.1.
- ATP + Pyridoxal → ADP + H+ + Pyridoxal 5'-phosphate in the cytosol. Pyridoxal kinase (EC 2.7.1.35), no gene assigned.
- H2O + Pyridoxine 5'-phosphate → Phosphate + Pyridoxine in the cytosol. Pyridoxine 5-phosphate phosphatase (EC 3.1.3.74), encoded by WP_089377890.1.
- L-Aspartate + H+ → Beta-Alanine + CO2 in the cytosol. Aspartate 1-decarboxylase (EC 4.1.1.15), encoded by WP_089376984.1 or WP_089377841.1 or WP_089378021.1.
- Beta-Alanine + ATP + (R)-Pantoate → AMP + H+ + (R)-Pantothenate + Diphosphate in the cytosol. Pantothenate synthase (EC 6.3.2.1), encoded by WP_089377840.1.
- ATP + (R)-Pantothenate → D-4'-Phosphopantothenate + ADP + H+ in the cytosol. Pantothenate kinase (EC 2.7.1.33), encoded by WP_089379236.1 or WP_089379268.1.
- D-4'-Phosphopantothenate + CTP + L-Cysteine → N-((R)-4-Phosphopantothenoyl)-L-cysteine + CMP + H+ + Diphosphate in the cytosol. Phosphopantothenate-cysteine ligase (EC 6.3.2.5), encoded by WP_089376481.1.
- N-((R)-4-Phosphopantothenoyl)-L-cysteine + H+ → CO2 + Pantetheine 4'-phosphate in the cytosol. Phosphopantothenoylcysteine decarboxylase (EC 4.1.1.36), encoded by WP_089376481.1.
- ATP + H+ + Pantetheine 4'-phosphate → Dephospho-CoA + Diphosphate in the cytosol. Pantetheine-phosphate adenylyltransferase (EC 2.7.7.3), encoded by WP_089378303.1.
- ATP + Dephospho-CoA → ADP + CoA + H+ in the cytosol. Dephospho-CoA kinase (EC 2.7.1.24), encoded by WP_089376596.1.
- L-Aspartate + Ubiquinone-8 → H+ + Iminoaspartate + Ubiquinol-8 in the cytosol. L-aspartate oxidase, encoded by WP_089379536.1.
- Dihydroxyacetone phosphate + Iminoaspartate → 2 H2O + Phosphate + Quinolinate in the cytosol. Quinolinate synthase (EC 2.5.1.72), encoded by WP_089379535.1.
- 2 H+ + 5-Phospho-alpha-D-ribose 1-diphosphate + Quinolinate → CO2 + Nicotinate D-ribonucleotide + Diphosphate in the cytosol. Nicotinate-nucleotide diphosphorylase (carboxylating) (EC 2.4.2.19), encoded by WP_089376608.1.
- L-Aspartate + Fumarate → H+ + Iminoaspartate + Succinate in the cytosol. L-aspartate oxidase (EC 1.5.99), encoded by WP_089379536.1.
- L-Aspartate + O2 → H+ + Hydrogen peroxide + Iminoaspartate in the cytosol. L-aspartate oxidase (EC 1.4.3.16), encoded by WP_089379536.1.
- Dethiobiotin + 2 Sulfur ⇌ Biotin + Hydrogen sulfide in the cytosol. Biotin synthase (EC 2.8.1.6), no gene assigned.
- D-Ribulose 5-phosphate → 3,4-dihydroxy-2-butanone 4-phosphate + Formate + H+ in the cytosol. 3,4-Dihydroxy-2-butanone-4-phosphate synthase (EC 4.1.99.12), encoded by WP_089377273.1.
- 4-(1-D-Ribitylamino)-5-aminouracil + 3,4-dihydroxy-2-butanone 4-phosphate → 6,7-Dimethyl-8-(1-D-ribityl)lumazine + 2 H2O + Phosphate in the cytosol. Riboflavin synthase (EC 2.5.1.78), encoded by WP_089377455.1 or (WP_089377455.1 and WP_089379034.1).
- 2 6,7-Dimethyl-8-(1-D-ribityl)lumazine → 4-(1-D-Ribitylamino)-5-aminouracil + Riboflavin in the cytosol. Riboflavin synthase (EC 2.5.1.9), encoded by WP_089377455.1 or (WP_089377455.1 and WP_089379034.1).
- H+ + NADH + Riboflavin → NAD+ + Reduced riboflavin in the cytosol. Flavin reductase (NAD) (EC 1.5.1.41), encoded by WP_089376404.1.
- ATP + Riboflavin → ADP + FMN + H+ in the cytosol. Riboflavin kinase (EC 2.7.1.26), encoded by WP_089377910.1.
- ATP + FMN + H+ → FAD + Diphosphate in the cytosol. FMN adenylyltransferase (EC 2.7.7.2), encoded by WP_089377910.1.
- FMN + H+ + NADH → Reduced FMN + NAD+ in the cytosol. FMN reductase (EC 1.5.1.42), encoded by WP_089376755.1.
- D-Erythrose 4-phosphate + H2O + NAD+ ⇌ 4-Phospho-D-erythronate + 2 H+ + NADH in the cytosol. Erythrose 4-phosphate dehydrogenase (EC 1.2.1.72), encoded by WP_089378418.1.
- 4-Phospho-D-erythronate + NAD+ ⇌ H+ + NADH + 2-Oxo-3-hydroxy-4-phosphobutanoate in the cytosol. Erythronate 4-phosphate (4per) dehydrogenase (EC 1.1.1.290), encoded by WP_089377929.1.
- L-Glutamate + 2-Oxo-3-hydroxy-4-phosphobutanoate ⇌ 2-Oxoglutarate + O-Phospho-4-hydroxy-L-threonine in the cytosol. O-Phospho-4-hydroxy-L-threonine:2-oxoglutarate aminotransferase (EC 2.6.1.52), encoded by WP_089376881.1.
- 2-Oxoglutarate + H+ + Thiamine diphosphate → CO2 + Succinate semialdehyde-thiamin diphosphate anion in the cytosol. 2-oxoglutarate decarboxylase (EC 4.1.1.71), no gene assigned.
- Isochorismate + Succinate semialdehyde-thiamin diphosphate anion → 2-Succinyl-6-hydroxy-2,4-cyclohexadiene-1-carboxylate + Pyruvate + Thiamine diphosphate in the cytosol. 2-succinyl-6-hydroxy-2,4-cyclohexadiene 1-carboxylate synthase, encoded by WP_089377400.1.
- 2-Succinyl-6-hydroxy-2,4-cyclohexadiene-1-carboxylate → H2O + O-Succinylbenzoate in the cytosol. O-succinylbenzoate-CoA synthase (EC 4.2.1.113), encoded by WP_089378342.1.
- ATP + CoA + O-Succinylbenzoate → AMP + Diphosphate + O-Succinylbenzoyl-CoA in the cytosol. O-succinylbenzoate-CoA ligase (EC 6.2.1.26), encoded by WP_089378340.1.
- O-Succinylbenzoyl-CoA → CoA + 1,4-Dihydroxy-2-naphthoate in the cytosol. Naphthoate synthase (EC 4.1.3.36), encoded by WP_089377393.1.
- 1,4-Dihydroxy-2-naphthoate + All-trans-Octaprenyl diphosphate → 2-Demethylmenaquinone 8 + CO2 + H+ + Diphosphate in the cytosol. 1,4-dihydroxy-2-naphthoate octaprenyltransferase, encoded by WP_089378557.1.
- 2-Demethylmenaquinone 8 + S-Adenosyl-L-methionine → S-Adenosyl-L-homocysteine + H+ + Menaquinone 8 in the cytosol. S-adenosylmethione:2-demethylmenaquinone methyltransferase, encoded by WP_089378634.1.
- L-Aspartate + Menaquinone 8 → H+ + Iminoaspartate + Menaquinol 8 in the cytosol. L-aspartate oxidase, encoded by WP_089379536.1.
- 1,4-Dihydroxy-2-naphthoate + H+ + All-trans-Octaprenyl diphosphate → 2-Demethylmenaquinol 8 + CO2 + Diphosphate in the cytosol. 1,4-dihydroxy-2-naphthoate octaprenyltransferase (EC 2.5.1.74), encoded by WP_089378557.1.
- 2-Demethylmenaquinol 8 + S-Adenosyl-L-methionine → S-Adenosyl-L-homocysteine + H+ + Menaquinol 8 in the cytosol. S-adenosylmethione:2-demthylmenaquinole methyltransferase (menaquinone 8) (EC 2.1.1.163), encoded by WP_089378634.1 or WP_089379369.1.
- H2O + O-Phospho-4-hydroxy-L-threonine → 4-Hydroxy-L-threonine + Phosphate in the cytosol. 4-Hydroxy-L-threonine synthase (EC 4.2.3.1), encoded by WP_089377077.1.
- 4-Hydroxy-L-threonine + ATP → ADP + H+ + O-Phospho-4-hydroxy-L-threonine in the cytosol. 4-Hydroxy-L-threonine kinase (EC 2.7.1), no gene assigned.
- ATP + GDP → AMP + H+ + Guanosine 3',5'-bis(diphosphate) in the cytosol. GDP diphosphokinase (EC 2.7.6.5), encoded by WP_089377130.1.
- H2O + Guanosine 3',5'-bis(diphosphate) → GDP + Diphosphate in the cytosol. Guanosine-3',5'-bis(diphosphate) 3'-diphosphatase (EC 3.1.7.2), encoded by WP_089377130.1 or WP_089377425.1.
- Oxidized glutathione + H+ + NADPH ⇌ 2 Reduced glutathione + NADP+ in the cytosol. Glutathione oxidoreductase (EC 1.8.1.7), no gene assigned.
- Reduced glutathione + H2O → Cys-Gly + L-Glutamate in the periplasm. Glutathione hydralase (periplasmic) (EC 3.4.19, 3.4.19.13), encoded by WP_089377353.1.
- GTP + H2O → 2-Amino-4-hydroxy-6-(erythro-1,2,3-trihydroxypropyl)dihydropteridine triphosphate + Formate + H+ in the cytosol. GTP cyclohydrolase I (EC 3.5.4.16), encoded by WP_089377293.1.
- 2-Amino-4-hydroxy-6-(erythro-1,2,3-trihydroxypropyl)dihydropteridine triphosphate + H2O → Dihydroneopterin monophosphate + H+ + Diphosphate in the cytosol. Dihydroneopterin triphosphate pyrophosphatase (EC 3.6.1.67), encoded by WP_089376774.1 or WP_089377584.1 or WP_089378319.1.
- Dihydroneopterin monophosphate + H2O → Dihydroneopterin + Phosphate in the cytosol. Dihydroneopterin monophosphate dephosphorylase (EC 3.6.1.-), encoded by WP_089376774.1 or WP_089377584.1.
- Dihydroneopterin ⇌ 6-hydroxymethyl dihydropterin + Glycolaldehyde in the cytosol. Dihydroneopterin aldolase reversible (EC 4.1.2.25), encoded by WP_089377410.1 or WP_089377785.1.
- 6-hydroxymethyl dihydropterin + ATP → 6-hydroxymethyl-dihydropterin pyrophosphate + AMP + H+ in the cytosol. 6-hydroxymethyl-dihydropterin pyrophosphokinase (EC 2.7.6.3), no gene assigned.
- GTP + 3 H2O → 2,5-Diamino-6-(ribosylamino)-4-(3H)-pyrimidinone 5'-phosphate + Formate + 2 H+ + Diphosphate in the cytosol. GTP cyclohydrolase II (25drapp) (EC 3.5.4.25), encoded by WP_089377273.1.
- 2,5-Diamino-6-(ribosylamino)-4-(3H)-pyrimidinone 5'-phosphate + H+ + H2O → 5-Amino-6-(5'-phosphoribosylamino)uracil + Ammonium in the cytosol. Diaminohydroxyphosphoribosylaminopryrimidine deaminase (25drapp) (EC 3.5.4.26), encoded by WP_089376445.1.
- 5-Amino-6-(5'-phosphoribosylamino)uracil + H+ + NADPH → 5-Amino-6-(5'-phosphoribitylamino)uracil + NADP+ in the cytosol. 5-amino-6-(5-phosphoribosylamino)uracil reductase (EC 1.1.1.193), encoded by WP_089376445.1.
- 5-Amino-6-(5'-phosphoribitylamino)uracil + H2O → 4-(1-D-Ribitylamino)-5-aminouracil + Phosphate in the cytosol. Pyrimidine phosphatase (EC 3.1.3.-), no gene assigned.
- ATP + GTP → AMP + Guanosine 3'-diphosphate 5'-triphosphate + H+ in the cytosol. GTP diphosphokinase (EC 2.7.6.5), encoded by WP_089377130.1.
- Guanosine 3'-diphosphate 5'-triphosphate + H2O → GTP + Diphosphate in the cytosol. Guanosine 3'-diphosphate 5'-triphosphate 3'-diphosphatase (EC 3.1.7.2), encoded by WP_089377130.1 or WP_089377425.1.
- Chorismate ⇌ Isochorismate in the cytosol. Isochorismate synthase (EC 5.4.4.2), encoded by WP_089377402.1.
- Isopentenyl diphosphate ⇌ Dimethylallyl diphosphate in the cytosol. Isopentenyl-diphosphate D-isomerase (EC 5.3.3.2), encoded by WP_089377366.1 or WP_089378144.1.
- Dimethylallyl diphosphate + Isopentenyl diphosphate → Geranyl diphosphate + Diphosphate in the cytosol. Dimethylallyltranstransferase (EC 2.5.1.1), encoded by WP_089379032.1 or WP_089379428.1.
- Geranyl diphosphate + Isopentenyl diphosphate → Farnesyl diphosphate + Diphosphate in the cytosol. Geranyltranstransferase (EC 2.5.1.10), encoded by WP_089377302.1 or WP_089379032.1 or WP_089379428.1.
- Farnesyl diphosphate + H2O + Protoheme → Heme O + Diphosphate in the cytosol. Heme O synthase (EC 2.5.1.-), encoded by WP_089378675.1.
- Farnesyl diphosphate + 5 Isopentenyl diphosphate → All-trans-Octaprenyl diphosphate + 5 Diphosphate in the cytosol. Octaprenyl pyrophosphate synthase (EC 2.5.1.90), encoded by WP_089379428.1.
- Farnesyl diphosphate + 8 Isopentenyl diphosphate → 8 Diphosphate + Undecaprenyl diphosphate in the cytosol. Undecaprenyl diphosphate synthase (EC 2.5.1, 2.5.1.31, 2.5.1.), encoded by WP_089378879.1.
- H+ + Octanoyl-ACP (n-C8:0ACP) → Acyl carrier protein + Octanoate (protein bound) in the cytosol. Lipoyl(octanoyl) transferase, encoded by WP_089379085.1.
- [4Fe-4S] iron-sulfur cluster + 2 S-Adenosyl-L-methionine + H+ + NAD+ + Octanoate (protein bound) → [2Fe-2S] iron-sulfur cluster + 2 5'-Deoxyadenosine + 2 Fe2+ + Lipoate (protein bound) + 2 L-Methionine + NADH in the cytosol. Lipoate synthase, encoded by WP_089377548.1.
- [2Fe-2S] iron-sulfur cluster + S-Adenosyl-L-methionine + Dethiobiotin → [2Fe-1S] desulfurated iron-sulfur cluster + Biotin + 5'-Deoxyadenosine + H+ + L-Methionine in the cytosol. Biotin synthase, no gene assigned.
- [2Fe-1S] desulfurated iron-sulfur cluster + IscS with bound sulfur + IscU scaffold protein → 4 H+ + IscS sulfur acceptor protein + IscU with bound [2Fe-2S] cluster in the cytosol. ISC [2Fe-2S] regeneration, encoded by WP_089376625.1 and WP_089377951.1.
- L-Cysteine + IscS sulfur acceptor protein → L-Alanine + IscS with bound sulfur in the cytosol. ISC Cysteine desulfuration, encoded by WP_089376625.1.
- FADH2 + 2 Fe2+ + 2 IscS with bound sulfur + IscU with bound [2Fe-2S] cluster → FAD + 6 H+ + 2 IscS sulfur acceptor protein + IscU with two bound [2Fe-2S] clusters in the cytosol. ISC [2Fe-2S] Synthesis II, encoded by WP_089376625.1 and WP_089377951.1.
- FADH2 + 2 H+ + IscU with two bound [2Fe-2S] clusters → FAD + IscU with bound [4Fe-4S] cluster in the cytosol. ISC [4Fe-4S] Reduction, encoded by WP_089376625.1 and WP_089377951.1.
- 4 H+ + IscU with bound [4Fe-4S] cluster → [4Fe-4S] iron-sulfur cluster + IscU scaffold protein in the cytosol. ISC [4Fe-4S] Transfer, encoded by WP_089376625.1 and WP_089377951.1.
- 2 [4Fe-4S] iron-sulfur cluster + 2 H+ + Hydrogen peroxide → 2 [3Fe-4S] damaged iron-sulfur cluster + 2 Fe3+ + 2 H2O in the cytosol. Iron-sulfur cluster damage (peroxide, spontaneous), spontaneous (no gene).
- [3Fe-4S] damaged iron-sulfur cluster + Fe2+ → [4Fe-4S] iron-sulfur cluster in the cytosol. Iron-sulfur cluster repair, encoded by WP_089379569.1.
- 4 H+ + IscU with bound [2Fe-2S] cluster → [2Fe-2S] iron-sulfur cluster + IscU scaffold protein in the cytosol. ISC [2Fe-2S] Transfer, encoded by WP_089376625.1 and WP_089377951.1.
- [2Fe-1S] desulfurated iron-sulfur cluster + ATP + H2O + SufBCD scaffold complex + SufSE with bound sulfur → ADP + 5 H+ + Phosphate + SufBCD with bound [2Fe-2S] cluster + SufSE sulfur acceptor complex in the cytosol. SUF [2Fe-2S] regeneration, encoded by WP_089377612.1 and WP_089377941.1 and WP_089378578.1 and WP_089378579.1 and WP_089378580.1.
- 4 H+ + SufBCD with bound [2Fe-2S] cluster → [2Fe-2S] iron-sulfur cluster + SufBCD scaffold complex in the cytosol. SUF [2Fe-2S] Transfer, no gene assigned.
- L-Cysteine + SufSE sulfur acceptor complex → L-Alanine + SufSE with bound sulfur in the cytosol. SUF Cysteine desulfuration, encoded by WP_089377612.1 and WP_089377941.1.
- 5'-Deoxyadenosine + H2O → 5'-deoxyribose + Adenine in the cytosol. 5'-deoxyadenosine nuclosidase, no gene assigned.
- Fe2+ + Protoporphyrin → 2 H+ + Protoheme in the cytosol. Ferrochelatase (EC 4.99.1.1), encoded by WP_089378378.1.
- Fe2+ + Sirohydrochlorin → 3 H+ + Siroheme in the cytosol. Sirohydrochlorin ferrochelatase (EC 4.99.1.4), encoded by WP_089379143.1 or WP_089379311.1.
- 3-Methyl-2-oxobutanoate + H2O + 5,10-Methylenetetrahydrofolate → 2-Dehydropantoate + 5,6,7,8-Tetrahydrofolate in the cytosol. 3-methyl-2-oxobutanoate hydroxymethyltransferase (EC 2.1.2.11), encoded by WP_089377928.1.
- 2-Dehydropantoate + H+ + NADPH → NADP+ + (R)-Pantoate in the cytosol. 2-dehydropantoate 2-reductase (EC 1.1.1.169), encoded by WP_089377991.1 or WP_089379413.1.
- H2O + NAD+ → AMP + 2 H+ + NMN in the cytosol. NAD diphosphatase (EC 3.6.1.9), encoded by WP_089377532.1.
- ATP + H+ + NMN → NAD+ + Diphosphate in the cytosol. Nicotinamide-nucleotide adenylyltransferase (EC 2.7.7.18), encoded by WP_089377961.1 or WP_089378911.1.
- ATP + NAD+ → ADP + H+ + NADP+ in the cytosol. NAD kinase (EC 2.7.1.23), encoded by WP_089378880.1.
- ATP + Deamino-NAD+ + Ammonium → AMP + H+ + NAD+ + Diphosphate in the cytosol. NAD synthase (nh3) (EC 6.3.1.5), encoded by WP_089379500.1.
- ATP + N Ribosylnicotinamide C11H15N2O5 → ADP + H+ + NMN in the cytosol. Ribosylnicotinamide kinase (EC 2.7.1.22), encoded by WP_089376516.1 or WP_089378911.1.
- ATP + Thiamin → ADP + H+ + Thiamin monophosphate in the cytosol. Thiamine kinase (EC 2.7.1.89), no gene assigned.
- ATP + Thiamin monophosphate → ADP + Thiamine diphosphate in the cytosol. Thiamine-phosphate kinase (EC 2.7.4.16), encoded by WP_089378582.1.
- Coproporphyrinogen III + 2 H+ + O2 → 2 CO2 + 2 H2O + Protoporphyrinogen IX in the cytosol. Coproporphyrinogen oxidase (O2 required) (EC 1.3.3.3), encoded by WP_089379466.1.
- 1.5 O2 + Protoporphyrinogen IX → 3 H2O + Protoporphyrin in the cytosol. Protoporphyrinogen oxidase (aerobic) (EC 1.3.3.4), encoded by WP_089376443.1 or WP_089378379.1.
- 2 S-Adenosyl-L-methionine + Coproporphyrinogen III → 2 CO2 + 2 5'-Deoxyadenosine + 2 L-Methionine + Protoporphyrinogen IX in the cytosol. Oxygen Independent coproporphyrinogen-III oxidase (EC 1.3.99.22), encoded by WP_089378372.1.
- L-Glutamate 1-semialdehyde ⇌ 5-Amino-4-oxopentanoate in the cytosol. Glutamate-1-semialdehyde aminotransferase (EC 5.4.3.8), encoded by WP_089378374.1.
- 2 5-Amino-4-oxopentanoate → H+ + 2 H2O + Porphobilinogen in the cytosol. Porphobilinogen synthase (EC 4.2.1.24), encoded by WP_089378562.1.
- H2O + 4 Porphobilinogen → Hydroxymethylbilane + 4 Ammonium in the cytosol. Hydroxymethylbilane synthase (EC 4.3.1.8), encoded by WP_089378375.1.
- Hydroxymethylbilane → H2O + Uroporphyrinogen III in the cytosol. Uroporphyrinogen-III synthase (EC 4.2.1.75), encoded by WP_089377860.1 or WP_089379311.1.
- 2 S-Adenosyl-L-methionine + Uroporphyrinogen III → 2 S-Adenosyl-L-homocysteine + Dihydrosirohydrochlorin + H+ in the cytosol. Uroporphyrinogen methyltransferase (EC 2.1.1.107), encoded by WP_089377860.1 or WP_089379143.1 or WP_089379311.1.
- Dihydrosirohydrochlorin + NAD+ → H+ + NADH + Sirohydrochlorin in the cytosol. Sirohydrochlorin dehydrogenase (NAD) (EC 1.3.1.76), encoded by WP_089379143.1 or WP_089379311.1.
- 4 H+ + Uroporphyrinogen III → 4 CO2 + Coproporphyrinogen III in the cytosol. Uroporphyrinogen decarboxylase (uroporphyrinogen III) (EC 4.1.1.37), encoded by WP_089378373.1.
- L-Glutamyl-tRNA(Glu) + H+ + NADPH → L-Glutamate 1-semialdehyde + NADP+ + TRNA (Glu) in the cytosol. Glutamyl-tRNA reductase (EC 1.2.1.70), encoded by WP_089378376.1.
- ATP + L-Glutamate + TRNA (Glu) → AMP + L-Glutamyl-tRNA(Glu) + Diphosphate in the cytosol. Glutamyl-tRNA synthetase (EC 6.1.1.24), encoded by WP_089377723.1.

Subsystem: Cofactor and Prosthetic Group Biosynthesis